Cofactor and Prosthetic Group Biosynthesis in Tessaracoccus lapidicaptus IPBSL 7
Subsystem of EMBL GEMs Tessaracoccus lapidicaptus IPBSL 7, a genome-scale metabolic model of Tessaracoccus lapidicaptus IPBSL 7. It holds 97 reactions and 85 genes.
The model file names no subsystems; reactions are grouped by the subsystem or pathway that their identifiers have in BiGG, VMH, KEGG or MetaCyc, so a group may be only a fragment of its pathway.

reaction | equation | compartment | EC | gene rule | PMID
ADCS: 4-amino-4-deoxychorismate synthase | Chorismate + L-Glutamine → 4-amino-4-deoxychorismate + L-Glutamate | cytosol | 2.6.1.85 | WP_068752551.1 | -
ADCL: 4-aminobenzoate synthase | 4-amino-4-deoxychorismate → 4-Aminobenzoate + H+ + Pyruvate | cytosol | 4.1.3.38 | WP_068752551.1 or WP_068752696.1 or WP_078919567.1 | -
DHPS2: Dihydropteroate synthase | 4-Aminobenzoate + 6-hydroxymethyl-dihydropterin pyrophosphate → Dihydropteroate + Diphosphate | cytosol | 2.5.1.15 | WP_068750217.1 or WP_078920462.1 | -
DHFS: Dihydrofolate synthase | ATP + Dihydropteroate + L-Glutamate → ADP + 7,8-Dihydrofolate + H+ + Phosphate | cytosol | 6.3.2.17 | WP_068751035.1 | -
DHFR: Dihydrofolate reductase | 7,8-Dihydrofolate + H+ + NADPH ⇌ NADP+ + 5,6,7,8-Tetrahydrofolate | cytosol | 1.5.1.3 | WP_068750906.1 | -
DXPS: 1-deoxy-D-xylulose 5-phosphate synthase | Glyceraldehyde 3-phosphate + H+ + Pyruvate → CO2 + 1-deoxy-D-xylulose 5-phosphate | cytosol | 2.2.1.7 | WP_068752033.1 | -
DXPRIi: 1-deoxy-D-xylulose reductoisomerase | 1-deoxy-D-xylulose 5-phosphate + H+ + NADPH → 2-C-methyl-D-erythritol 4-phosphate + NADP+ | cytosol | 1.1.1.267 | WP_068752566.1 | -
MEPCT: 2-C-methyl-D-erythritol 4-phosphate cytidylyltransferase | 2-C-methyl-D-erythritol 4-phosphate + CTP + H+ → 4-(cytidine 5'-diphospho)-2-C-methyl-D-erythritol + Diphosphate | cytosol | 2.7.7.60 | WP_068751528.1 | -
CDPMEK: 4-(cytidine 5'-diphospho)-2-C-methyl-D-erythritol kinase | 4-(cytidine 5'-diphospho)-2-C-methyl-D-erythritol + ATP → 2-phospho-4-(cytidine 5'-diphospho)-2-C-methyl-D-erythritol + ADP + H+ | cytosol | 2.7.1.148 | WP_068750486.1 | -
MECDPS: 2-C-methyl-D-erythritol 2,4-cyclodiphosphate synthase | 2-phospho-4-(cytidine 5'-diphospho)-2-C-methyl-D-erythritol → 2-C-methyl-D-erythritol 2,4-cyclodiphosphate + CMP | cytosol | 4.6.1.12 | WP_068751527.1 | -
MECDPDH2: 2C-methyl-D-erythritol 2,4 cyclodiphosphate dehydratase | 2-C-methyl-D-erythritol 2,4-cyclodiphosphate + NADH → 1-hydroxy-2-methyl-2-(E)-butenyl 4-diphosphate + H2O + NAD+ | cytosol | - | WP_068752178.1 or WP_068752568.1 | -
DMPPS: 1-hydroxy-2-methyl-2-(E)-butenyl 4-diphosphate reductase (dmpp) | H+ + 1-hydroxy-2-methyl-2-(E)-butenyl 4-diphosphate + NADH → Dimethylallyl diphosphate + H2O + NAD+ | cytosol | 1.17.1.2 | WP_068750609.1 or WP_068752488.1 | -
DMATT: Dimethylallyltranstransferase | Dimethylallyl diphosphate + Isopentenyl diphosphate → Geranyl diphosphate + Diphosphate | cytosol | 2.5.1.1 | WP_068752582.1 | -
GRTT: Geranyltranstransferase | Geranyl diphosphate + Isopentenyl diphosphate → Farnesyl diphosphate + Diphosphate | cytosol | 2.5.1.10 | WP_068749405.1 or WP_068750599.1 or WP_068752582.1 | -
OCTDPS: Octaprenyl pyrophosphate synthase | Farnesyl diphosphate + 5 Isopentenyl diphosphate → All-trans-Octaprenyl diphosphate + 5 Diphosphate | cytosol | 2.5.1.90 | WP_068752617.1 | -
DHNAOT: 1,4-dihydroxy-2-naphthoate octaprenyltransferase | 1,4-Dihydroxy-2-naphthoate + All-trans-Octaprenyl diphosphate → 2-Demethylmenaquinone 8 + CO2 + H+ + Diphosphate | cytosol | - | WP_068752638.1 | -
IPDDI: Isopentenyl-diphosphate D-isomerase | Isopentenyl diphosphate ⇌ Dimethylallyl diphosphate | cytosol | 5.3.3.2 | WP_068749403.1 | -
IPDPS: 1-hydroxy-2-methyl-2-(E)-butenyl 4-diphosphate reductase (ipdp) | H+ + 1-hydroxy-2-methyl-2-(E)-butenyl 4-diphosphate + NADH → H2O + Isopentenyl diphosphate + NAD+ | cytosol | 1.17.1.2 | WP_068750609.1 or WP_068752488.1 | -
GLUTRS: Glutamyl-tRNA synthetase | ATP + L-Glutamate + TRNA (Glu) → AMP + L-Glutamyl-tRNA(Glu) + Diphosphate | cytosol | 6.1.1.24 | WP_068749495.1 or WP_068750278.1 | -
GLUTRR: Glutamyl-tRNA reductase | L-Glutamyl-tRNA(Glu) + H+ + NADPH → L-Glutamate 1-semialdehyde + NADP+ + TRNA (Glu) | cytosol | 1.2.1.70 | WP_068752196.1 | -
G1SAT: Glutamate-1-semialdehyde aminotransferase | L-Glutamate 1-semialdehyde ⇌ 5-Amino-4-oxopentanoate | cytosol | 5.4.3.8 | WP_068752247.1 | -
PPBNGS: Porphobilinogen synthase | 2 5-Amino-4-oxopentanoate → H+ + 2 H2O + Porphobilinogen | cytosol | 4.2.1.24 | WP_068752192.1 | -
HMBS: Hydroxymethylbilane synthase | H2O + 4 Porphobilinogen → Hydroxymethylbilane + 4 Ammonium | cytosol | 4.3.1.8 | WP_068752193.1 | -
UPP3S: Uroporphyrinogen-III synthase | Hydroxymethylbilane → H2O + Uroporphyrinogen III | cytosol | 4.2.1.75 | WP_078920093.1 | -
UPP3MT: Uroporphyrinogen methyltransferase | 2 S-Adenosyl-L-methionine + Uroporphyrinogen III → 2 S-Adenosyl-L-homocysteine + Dihydrosirohydrochlorin + H+ | cytosol | 2.1.1.107 | WP_068751255.1 | -
SHCHD2: Sirohydrochlorin dehydrogenase (NAD) | Dihydrosirohydrochlorin + NAD+ → H+ + NADH + Sirohydrochlorin | cytosol | 1.3.1.76 | WP_068751255.1 | -
SHCHF: Sirohydrochlorin ferrochelatase | Fe2+ + Sirohydrochlorin → 3 H+ + Siroheme | cytosol | 4.99.1.4 | WP_068751255.1 | -
SHCHD3 | Dihydrosirohydrochlorin + NAD+ → H+ + NADH + Sirohydrochlorin 2 | cytosol | - | WP_068751255.1 | -
UPPDC1: Uroporphyrinogen decarboxylase (uroporphyrinogen III) | 4 H+ + Uroporphyrinogen III → 4 CO2 + Coproporphyrinogen III | cytosol | 4.1.1.37 | WP_068752195.1 | -
CPPPGO: Coproporphyrinogen oxidase (O2 required) | Coproporphyrinogen III + 2 H+ + O2 → 2 CO2 + 2 H2O + Protoporphyrinogen IX | cytosol | 1.3.3.3 | WP_068752139.1 | -
AMMQLT8: S-adenosylmethione:2-demthylmenaquinole methyltransferase (menaquinone 8) | 2-Demethylmenaquinol 8 + S-Adenosyl-L-methionine → S-Adenosyl-L-homocysteine + H+ + Menaquinol 8 | cytosol | 2.1.1.163 | WP_068749407.1 or WP_068751502.1 | -
ASP1DC: Aspartate 1-decarboxylase | L-Aspartate + H+ → Beta-Alanine + CO2 | cytosol | 4.1.1.15 | WP_068752399.1 | -
PANTS: Pantothenate synthase | Beta-Alanine + ATP + (R)-Pantoate → AMP + H+ + (R)-Pantothenate + Diphosphate | cytosol | 6.3.2.1 | WP_068752398.1 | -
PNTK: Pantothenate kinase | ATP + (R)-Pantothenate → D-4'-Phosphopantothenate + ADP + H+ | cytosol | 2.7.1.33 | WP_078919703.1 | -
PPNCL2: Phosphopantothenate-cysteine ligase | D-4'-Phosphopantothenate + CTP + L-Cysteine → N-((R)-4-Phosphopantothenoyl)-L-cysteine + CMP + H+ + Diphosphate | cytosol | 6.3.2.5 | WP_068749439.1 | -
PPCDC: Phosphopantothenoylcysteine decarboxylase | N-((R)-4-Phosphopantothenoyl)-L-cysteine + H+ → CO2 + Pantetheine 4'-phosphate | cytosol | 4.1.1.36 | WP_068749439.1 | -
PTPATi: Pantetheine-phosphate adenylyltransferase | ATP + H+ + Pantetheine 4'-phosphate → Dephospho-CoA + Diphosphate | cytosol | 2.7.7.3 | WP_068751056.1 | -
DPCOAK: Dephospho-CoA kinase | ATP + Dephospho-CoA → ADP + CoA + H+ | cytosol | 2.7.1.24 | WP_068752489.1 | -
ASPO5: L-aspartate oxidase | L-Aspartate + Fumarate → H+ + Iminoaspartate + Succinate | cytosol | 1.5.99 | WP_068752024.1 | -
QULNS: Quinolinate synthase | Dihydroxyacetone phosphate + Iminoaspartate → 2 H2O + Phosphate + Quinolinate | cytosol | 2.5.1.72 | WP_078919970.1 | -
NNDPR: Nicotinate-nucleotide diphosphorylase (carboxylating) | 2 H+ + 5-Phospho-alpha-D-ribose 1-diphosphate + Quinolinate → CO2 + Nicotinate D-ribonucleotide + Diphosphate | cytosol | 2.4.2.19 | WP_068751932.1 | -
CBIAT: Cobinamide adenyltransferase | ATP + Cobinamide + H+ ⇌ Adenosyl cobinamide + Inorganic triphosphate | cytosol | 2.5.1.17 | WP_068751245.1 | -
CBLAT: Cob(I)alamin adenosyltransferase | ATP + Cob(I)alamin + H+ ⇌ Adenosylcobalamin + Inorganic triphosphate | cytosol | 2.5.1.17 | WP_068751245.1 | -
CBIAT_DELETE: Cobinamide adenyltransferase | ATP + Cobinamide + H2O → Adenosyl cobinamide + Phosphate + Diphosphate | cytosol | - | - | -
CBLAT_DELETE: Cob(I)alamin adenosyltransferase | ATP + Cob(I)alamin + H2O → Adenosylcobalamin + Phosphate + Diphosphate | cytosol | 2.5.1.17 | - | -
DB4PS: 3,4-Dihydroxy-2-butanone-4-phosphate synthase | D-Ribulose 5-phosphate → 3,4-dihydroxy-2-butanone 4-phosphate + Formate + H+ | cytosol | 4.1.99.12 | - | -
RBFSa: Riboflavin synthase | 4-(1-D-Ribitylamino)-5-aminouracil + 3,4-dihydroxy-2-butanone 4-phosphate → 6,7-Dimethyl-8-(1-D-ribityl)lumazine + 2 H2O + Phosphate | cytosol | 2.5.1.78 | WP_068750356.1 and WP_068750359.1 | -
RBFSb: Riboflavin synthase | 2 6,7-Dimethyl-8-(1-D-ribityl)lumazine → 4-(1-D-Ribitylamino)-5-aminouracil + Riboflavin | cytosol | 2.5.1.9 | WP_068750356.1 and WP_068750359.1 | -
RBFK: Riboflavin kinase | ATP + Riboflavin → ADP + FMN + H+ | cytosol | 2.7.1.26 | WP_068750028.1 or WP_068752215.1 | -
FMNAT: FMN adenylyltransferase | ATP + FMN + H+ → FAD + Diphosphate | cytosol | 2.7.7.2 | WP_068752215.1 | -
FMNRx: FMN reductase | FMN + H+ + NADH → Reduced FMN + NAD+ | cytosol | 1.5.1.42 | WP_068751871.1 or WP_068751960.1 or WP_068752262.1 | -
FMNRx2: FMN reductase | FMN + H+ + NADPH → Reduced FMN + NADP+ | cytosol | 1.5.1.39 | WP_068751871.1 or WP_068752262.1 | -
FADRx: FAD reductase | FAD + H+ + NADH → FADH2 + NAD+ | cytosol | 1.5.1.45 | WP_068751656.1 | -
FCLT: Ferrochelatase | Fe2+ + Protoporphyrin → 2 H+ + Protoheme | cytosol | 4.99.1.1 | - | -
GDPDPK: GDP diphosphokinase | ATP + GDP → AMP + H+ + Guanosine 3',5'-bis(diphosphate) | cytosol | 2.7.6.5 | - | -
PPGPPDP: Guanosine-3',5'-bis(diphosphate) 3'-diphosphatase | H2O + Guanosine 3',5'-bis(diphosphate) → GDP + Diphosphate | cytosol | 3.1.7.2 | WP_068750540.1 | -
GTHOr: Glutathione oxidoreductase | Oxidized glutathione + H+ + NADPH ⇌ 2 Reduced glutathione + NADP+ | cytosol | 1.8.1.7 | WP_068750192.1 | -
GTPCI: GTP cyclohydrolase I | GTP + H2O → 2-Amino-4-hydroxy-6-(erythro-1,2,3-trihydroxypropyl)dihydropteridine triphosphate + Formate + H+ | cytosol | 3.5.4.16 | WP_068750129.1 | -
DNTPPA: Dihydroneopterin triphosphate pyrophosphatase | 2-Amino-4-hydroxy-6-(erythro-1,2,3-trihydroxypropyl)dihydropteridine triphosphate + H2O → Dihydroneopterin monophosphate + H+ + Diphosphate | cytosol | 3.6.1.67 | WP_068750576.1 or WP_068751859.1 or WP_068751906.1 or WP_078919775.1 | -
DNMPPA: Dihydroneopterin monophosphate dephosphorylase | Dihydroneopterin monophosphate + H2O → Dihydroneopterin + Phosphate | cytosol | 3.6.1.- | WP_068751859.1 or WP_068751906.1 or WP_078919775.1 | -
DHNPA2r: Dihydroneopterin aldolase reversible | Dihydroneopterin ⇌ 6-hydroxymethyl dihydropterin + Glycolaldehyde | cytosol | 4.1.2.25 | WP_078920086.1 | -
HPPK2: 6-hydroxymethyl-dihydropterin pyrophosphokinase | 6-hydroxymethyl dihydropterin + ATP → 6-hydroxymethyl-dihydropterin pyrophosphate + AMP + H+ | cytosol | 2.7.6.3 | WP_068750131.1 | -
GTPCII2: GTP cyclohydrolase II (25drapp) | GTP + 3 H2O → 2,5-Diamino-6-(ribosylamino)-4-(3H)-pyrimidinone 5'-phosphate + Formate + 2 H+ + Diphosphate | cytosol | 3.5.4.25 | - | -
DHPPDA2: Diaminohydroxyphosphoribosylaminopryrimidine deaminase (25drapp) | 2,5-Diamino-6-(ribosylamino)-4-(3H)-pyrimidinone 5'-phosphate + H+ + H2O → 5-Amino-6-(5'-phosphoribosylamino)uracil + Ammonium | cytosol | 3.5.4.26 | WP_068750361.1 | -
APRAUR: 5-amino-6-(5-phosphoribosylamino)uracil reductase | 5-Amino-6-(5'-phosphoribosylamino)uracil + H+ + NADPH → 5-Amino-6-(5'-phosphoribitylamino)uracil + NADP+ | cytosol | 1.1.1.193 | - | -
PMDPHT: Pyrimidine phosphatase | 5-Amino-6-(5'-phosphoribitylamino)uracil + H2O → 4-(1-D-Ribitylamino)-5-aminouracil + Phosphate | cytosol | 3.1.3.- | - | -
GTPDPK: GTP diphosphokinase | ATP + GTP → AMP + Guanosine 3'-diphosphate 5'-triphosphate + H+ | cytosol | 2.7.6.5 | WP_068751361.1 | -
GDPTPDP: Guanosine 3'-diphosphate 5'-triphosphate 3'-diphosphatase | Guanosine 3'-diphosphate 5'-triphosphate + H2O → GTP + Diphosphate | cytosol | 3.1.7.2 | WP_068750540.1 | -
HETZK: Hydroxyethylthiazole kinase | 4-Methyl-5-(2-hydroxyethyl)-thiazole + ATP → 4-Methyl-5-(2-phosphoethyl)-thiazole + ADP + H+ | cytosol | 2.7.1.50 | WP_068751656.1 | -
TMPPP: Thiamine-phosphate diphosphorylase | 2-Methyl-4-amino-5-hydroxymethylpyrimidine diphosphate + 4-Methyl-5-(2-phosphoethyl)-thiazole + H+ → Diphosphate + Thiamin monophosphate | cytosol | 2.5.1.3 | WP_068751657.1 or WP_068751658.1 or WP_068752449.1 | -
TMPK: Thiamine-phosphate kinase | ATP + Thiamin monophosphate → ADP + Thiamine diphosphate | cytosol | 2.7.4.16 | WP_068751194.1 | -
OXGDC2: 2-oxoglutarate decarboxylase | 2-Oxoglutarate + H+ + Thiamine diphosphate → CO2 + Succinate semialdehyde-thiamin diphosphate anion | cytosol | 4.1.1.71 | WP_068752636.1 | -
SHCHCS2: 2-succinyl-6-hydroxy-2,4-cyclohexadiene 1-carboxylate synthase | Isochorismate + Succinate semialdehyde-thiamin diphosphate anion → 2-Succinyl-6-hydroxy-2,4-cyclohexadiene-1-carboxylate + Pyruvate + Thiamine diphosphate | cytosol | - | WP_068752636.1 | -
SUCBZS: O-succinylbenzoate-CoA synthase | 2-Succinyl-6-hydroxy-2,4-cyclohexadiene-1-carboxylate → H2O + O-Succinylbenzoate | cytosol | 4.2.1.113 | WP_068752637.1 | -
SUCBZL: O-succinylbenzoate-CoA ligase | ATP + CoA + O-Succinylbenzoate → AMP + Diphosphate + O-Succinylbenzoyl-CoA | cytosol | 6.2.1.26 | WP_068752313.1 or WP_078920493.1 | -
NPHS: Naphthoate synthase | O-Succinylbenzoyl-CoA → CoA + 1,4-Dihydroxy-2-naphthoate | cytosol | 4.1.3.36 | WP_068751697.1 | -
THMDP: Acidphosphatase | 2 H2O + Thiamine diphosphate → H+ + 2 Phosphate + Thiamin | cytosol | 3.1.3.2 | - | -
HMPK1: Hydroxymethylpyrimidine kinase (ATP) | 4-Amino-5-hydroxymethyl-2-methylpyrimidine + ATP → 4-Amino-2-methyl-5-phosphomethylpyrimidine + ADP + H+ | cytosol | 2.7.1.49 | WP_068751427.1 or WP_068751658.1 | -
PMPK: Phosphomethylpyrimidine kinase | 4-Amino-2-methyl-5-phosphomethylpyrimidine + ATP → 2-Methyl-4-amino-5-hydroxymethylpyrimidine diphosphate + ADP | cytosol | 2.7.4.7 | WP_068751658.1 | -
ICHORS: Isochorismate synthase | Chorismate ⇌ Isochorismate | cytosol | 5.4.4.2 | WP_078920494.1 | -
MOHMT: 3-methyl-2-oxobutanoate hydroxymethyltransferase | 3-Methyl-2-oxobutanoate + H2O + 5,10-Methylenetetrahydrofolate → 2-Dehydropantoate + 5,6,7,8-Tetrahydrofolate | cytosol | 2.1.2.11 | WP_068752400.1 | -
DPR: 2-dehydropantoate 2-reductase | 2-Dehydropantoate + H+ + NADPH → NADP+ + (R)-Pantoate | cytosol | 1.1.1.169 | WP_068750254.1 | -
NADDP: NAD diphosphatase | H2O + NAD+ → AMP + 2 H+ + NMN | cytosol | 3.6.1.9 | WP_068750999.1 or WP_068752056.1 | -
NMNAT: Nicotinamide-nucleotide adenylyltransferase | ATP + H+ + NMN → NAD+ + Diphosphate | cytosol | 2.7.7.18 | - | -
NMNN: NMN nucleosidase | H2O + NMN → H+ + Nicotinamide + Alpha-D-Ribose 5-phosphate | cytosol | 3.2.2.14 | - | -
NNAM: Nicotinamidase | H2O + Nicotinamide → Nicotinate + Ammonium | cytosol | 3.5.1.19 | WP_068749867.1 or WP_068750638.1 | -
NADK: NAD kinase | ATP + NAD+ → ADP + H+ + NADP+ | cytosol | 2.7.1.23 | WP_068750318.1 | -
ALATA_D2: D-alanine transaminase | D-Alanine + Pyridoxal 5'-phosphate → Pyridoxamine 5'-phosphate + Pyruvate | cytosol | - | WP_078919758.1 | -
HYPOE: Hypothetical enyme | H2O + Pyridoxamine 5'-phosphate → Phosphate + Pyridoxamine | cytosol | 3.1.3.74 | WP_068749722.1 | -
PYDAMK: Pyridoxamine kinase | ATP + Pyridoxamine → ADP + H+ + Pyridoxamine 5'-phosphate | cytosol | 2.7.1.35 | WP_068751427.1 | -
PYAM5PO: Pyridoxamine 5'-phosphate oxidase | H2O + O2 + Pyridoxamine 5'-phosphate → Hydrogen peroxide + Ammonium + Pyridoxal 5'-phosphate | cytosol | 1.4.3.5 | WP_068751646.1 | -
ALATA_L2: Alanine transaminase | L-Alanine + Pyridoxal 5'-phosphate → Pyridoxamine 5'-phosphate + Pyruvate | cytosol | - | WP_078919758.1 | -
PYDXPP: Pyridoxal 5-phosphate phosphatase | H2O + Pyridoxal 5'-phosphate → Phosphate + Pyridoxal | cytosol | 3.1.3.74 | WP_068749722.1 or WP_068751427.1 or WP_068751727.1 | -
PYDXK: Pyridoxal kinase | ATP + Pyridoxal → ADP + H+ + Pyridoxal 5'-phosphate | cytosol | 2.7.1.35 | WP_068751427.1 | -
PDX5POi: Pyridoxine 5'-phosphate oxidase | O2 + Pyridoxine 5'-phosphate → Hydrogen peroxide + Pyridoxal 5'-phosphate | cytosol | 1.4.3.5 | WP_068751646.1 | -
PDXPP: Pyridoxine 5-phosphate phosphatase | H2O + Pyridoxine 5'-phosphate → Phosphate + Pyridoxine | cytosol | 3.1.3.74 | WP_068749722.1 or WP_068751427.1 or WP_068751727.1 | -
PYDXNK: Pyridoxine kinase | ATP + Pyridoxine → ADP + H+ + Pyridoxine 5'-phosphate | cytosol | 2.7.1.35 | WP_068751427.1 | -